# Integrin signaling - Moschus berezovskii (Chinese forest musk deer)
KEGG pathway mbez04518
Organism: Moschus berezovskii (Chinese forest musk deer) (Eukaryotes > Animals > Mammals > Artiodactyla)
Genes are placed on KEGG's reference pathway by orthology. The organism may not use every step.

Interactions and regulation (reference wiring, genes placed by orthology)
LAMC3 group (LAMC3, LAMB4, LAMA1, LAMA2, LAMA3, LAMA5, LAMA4, LAMB1, LAMB2, LAMB3, LAMC1, LAMC2, 129547527 [LAMB2]) activates the complex of ITGB1 + ITGA3.
129541343 [VCAM1]/129541398 [VCAM1] activates the complex of ITGA9 + ITGB1.
FN1 activates the complex of ITGB1 + ITGA5.
FN1 activates the complex of ITGAV + ITGB1.
COL1A1 group (COL1A1, COL1A2, COL2A1, COL4A4, COL4A3, COL4A2, COL4A1, COL4A6, COL4A5, COL6A3, COL6A2, COL6A1, COL6A6, COL6A5, COL9A2, COL9A1, COL9A3) activates the complex of ITGB1 + ITGA1.
LAMC3 group activates the complex of ITGB1 + ITGA1.
COL1A1 group activates the complex of ITGA2 + ITGB1.
LAMC3 group activates the complex of ITGA2 + ITGB1.
CHAD activates the complex of ITGA2 + ITGB1.
RELN activates the complex of ITGB1 + ITGA3.
THBS3 group (THBS3, COMP, THBS2, THBS4, THBS1) activates the complex of ITGB1 + ITGA3.
LAMC3 group activates the complex of ITGB1 + ITGA6.
SPP1 activates the complex of ITGA9 + ITGB1.
TNXB group (TNXB, TNR, TNN, TNC) activates the complex of ITGA9 + ITGB1.
129541343 [VCAM1]/129541398 [VCAM1] activates the complex of ITGB1 + ITGA4.
ICAM4 activates the complex of ITGB1 + ITGA4.
MADCAM1 activates the complex of ITGB1 + ITGA4.
CDH1/129555178 [CDH1] activates the complex of ITGAE + ITGB7.
ICAM1 group (ICAM1, ICAM2, ICAM3, ICAM4, 129558452 [ICAM1], 129544547 [ICAM2]) activates the complex of ITGAL + ITGB2.
C3 activates the complex of ITGAM + ITGB2.
ICAM1/ICAM4/129558452 [ICAM1] activates the complex of ITGAM + ITGB2.
FGA/FGB/FGG activates the complex of ITGAM + ITGB2.
FN1 activates the complex of ITGA8 + ITGB1.
VTN activates the complex of ITGA8 + ITGB1.
TNXB group activates the complex of ITGA8 + ITGB1.
FBN1 activates the complex of ITGB1 + ITGA5.
DSPP activates the complex of ITGB1 + ITGA5.
SPP1 activates the complex of ITGB1 + ITGA5.
THBS3 group activates the complex of ITGB1 + ITGA5.
SPP1 activates the complex of ITGAV + ITGB1.
VTN activates the complex of ITGAV + ITGB1.
VTN activates the complex of ITGAV + ITGB3.
FN1 activates the complex of ITGAV + ITGB3.
VWF activates the complex of ITGAV + ITGB3.
SPP1 activates the complex of ITGAV + ITGB3.
COL1A1 group activates the complex of ITGA10 + ITGB1.
COL1A1 group activates the complex of ITGA11 + ITGB1.
LAMC3 group activates the complex of ITGB1 + ITGA7.
LAMC3 group activates the complex of ITGA6 + ITGB4.
FN1 activates the complex of ITGA4 + ITGB7.
FN1 activates the complex of ITGB1 + ITGA4.
SPP1 activates the complex of ITGB1 + ITGA4.
THBS3 group activates the complex of ITGB1 + ITGA4.
MADCAM1 activates the complex of ITGA4 + ITGB7.
129541343 [VCAM1]/129541398 [VCAM1] activates the complex of ITGA4 + ITGB7.
C3 activates the complex of ITGAX + ITGB2.
ICAM1/ICAM4/129558452 [ICAM1] activates the complex of ITGAX + ITGB2.
FGA/FGB/FGG activates the complex of ITGAX + ITGB2.
ICAM3 activates the complex of ITGAD + ITGB2.
129541343 [VCAM1]/129541398 [VCAM1] activates the complex of ITGAD + ITGB2.
FGA/FGB/FGG activates the complex of ITGAD + ITGB2.
The complex of NPNT + FREM2/FREM1 + FRAS1 activates the complex of ITGA8 + ITGB1.
FN1 activates the complex of ITGA2B + ITGB3.
VWF activates the complex of ITGA2B + ITGB3.
THBS3 group activates the complex of ITGA2B + ITGB3.
FGA/FGB/FGG activates the complex of ITGA2B + ITGB3.
THBS3 group activates the complex of ITGAV + ITGB3.
VTN activates the complex of ITGAV + ITGB5.
IBSP activates the complex of ITGAV + ITGB5.
SPP1 activates the complex of ITGAV + ITGB5.
DMP1 activates the complex of ITGAV + ITGB3.
FGA/FGB/FGG activates the complex of ITGAV + ITGB3.
TGFB1 activates the complex of ITGAV + ITGB5.
SPP1 activates the complex of ITGA4 + ITGB7.
FN1 activates the complex of ITGAD + ITGB2.
VTN activates the complex of ITGA2B + ITGB3.
FN1 activates the complex of ITGB6 + ITGAV.
TNXB group activates the complex of ITGB6 + ITGAV.
FN1 activates the complex of ITGB8 + ITGAV.
DSPP activates the complex of ITGB6 + ITGAV.
TGFB1 activates the complex of ITGB6 + ITGAV.
TGFB1 activates the complex of ITGB8 + ITGAV.
CHAD group (LAMC3, CHAD, COL1A1, COL1A2, COL2A1, COL4A4, COL4A3, COL4A2, COL4A1, COL4A6, COL4A5, COL6A3, COL6A2, COL6A1, COL6A6, COL6A5, COL9A2, COL9A1, COL9A3, THBS3, COMP, THBS2, THBS4, FREM2, FREM1, DMP1, DSPP, FBN1, FGA, FGB, FGG, LAMB4, FN1, NPNT, LAMA1, LAMA2, TNXB, TNR, TNN, TNC, IBSP, ICAM1, ICAM2, ICAM3, ICAM4, LAMA3, LAMA5, LAMA4, LAMB1, LAMB2, LAMB3, LAMC1, LAMC2, RELN, SPP1, TGFB1, THBS1, C3, VTN, VWF, FRAS1, MADCAM1, CDH1, 129558452 [ICAM1], 129544547 [ICAM2], 129547527 [LAMB2], 129541343 [VCAM1], 129541398 [VCAM1], 129555178 [CDH1]) activates the complex of ITGB1 group (ITGB1, ITGB2, ITGB3, ITGB4, ITGB5, ITGB6, ITGB7, ITGB8) + ITGA11 group (ITGA11, ITGA6, ITGA1, ITGA2, ITGA2B, ITGA3, ITGA4, ITGA5, ITGA7, ITGA9, ITGAD, ITGAE, ITGAL, ITGAM, ITGAV, ITGAX, ITGA10, ITGA8).
The complex of ITGB1 group + ITGA11 group activates FLNA/FLNB, TLN1/TLN2, VCL, PXN, ACTN4/ACTN1, FERMT2/FERMT1/FERMT3, the complex of PARVB/PARVG/PARVA + LIMS2 group (LIMS2, LIMS1, 129535083 [LIMS1_2], 129538575 [LIMS1_2]) + ILK, PTK2 and SRC.
PXN activates ACTG1/ACTB.
VCL activates ACTG1/ACTB.
TLN1/TLN2 activates ACTG1/ACTB.
FLNA/FLNB activates ACTG1/ACTB.
The complex of PARVB/PARVG/PARVA + LIMS2 group + ILK activates ACTG1/ACTB and ARHGEF6.
ARHGEF6 activates RAC1 group (RAC1, RAC2, RAC3, 129539810 [RAC1], 129554914 [RAC1]) and CDC42.
CDC42 indirectly activates ACTG1/ACTB.
RAC1 group indirectly activates ACTG1/ACTB.
ACTN4/ACTN1 activates ACTG1/ACTB.
SRC activates PIK3R3 group (PIK3R3, PIK3R1, PIK3R2, PIK3CB, PIK3CD).
PIK3R3 group indirectly activates AKT2/AKT1/AKT3.
AKT2/AKT1/AKT3 activates MTOR by phosphorylation.
PTK2 activates PIK3R3 group.
ILK inhibits GSK3B by phosphorylation.
ILK activates AKT2/AKT1/AKT3 by phosphorylation.
GSK3B inhibits CTNNB1/129561134 [CTNNB1] by phosphorylation.
CTNNB1/129561134 [CTNNB1] indirectly activates CCND1/CCND2/CCND3.
EGF group (EGF, VEGFC, VEGFD, HGF, IGF1, PDGFA, PDGFB, PGF, PDGFC, PDGFD, VEGFA, VEGFB) activates EGFR group (EGFR, ERBB2, FLT1, FLT4, IGF1R, KDR, MET, PDGFRA, PDGFRB).
EGFR group binds NCK2/129556622 [NCK2].
NCK2/129556622 [NCK2] binds LIMS2 group.

Genes
PIK3CB (129547146): phosphatidylinositol 4,5-bisphosphate 3-kinase catalytic subunit beta isoform isoform X1 [K00922; EC 2.7.1.153]
PIK3CD (129551508): phosphatidylinositol 4,5-bisphosphate 3-kinase catalytic subunit delta isoform isoform X1 [K00922; EC 2.7.1.153]
CTNNB1 (129548107): catenin beta-1 [K02105]
129561134: catenin beta 1 [K02105]
PIK3R3 (129540801): phosphatidylinositol 3-kinase regulatory subunit gamma isoform X1 [K02649]
PIK3R1 (129553207): phosphatidylinositol 3-kinase regulatory subunit alpha [K02649]
PIK3R2 (129559156): phosphatidylinositol 3-kinase regulatory subunit beta [K02649]
GSK3B (129561928): glycogen synthase kinase-3 beta isoform X1 [K03083; EC 2.7.11.26]
VWF (129535668): von Willebrand factor [K03900]
FGA (129542798): fibrinogen alpha chain [K03903]
FGB (129542867): fibrinogen beta chain [K03904]
FGG (129542584): fibrinogen gamma chain isoform X1 [K03905]
C3 (129558674): complement C3 [K03990]
EGF (129561712): LOW QUALITY PROTEIN: pro-epidermal growth factor [K04357]
PDGFA (129545815): platelet-derived growth factor subunit A [K04359]
EGFR (129548207): epidermal growth factor receptor isoform X1 [K04361; EC 2.7.10.1]
PDGFRA (129562088): platelet-derived growth factor receptor alpha [K04363; EC 2.7.10.1]
129539810: ras-related C3 botulinum toxin substrate 1-like [K04392]
RAC1 (129545763): ras-related C3 botulinum toxin substrate 1 isoform X1 [K04392]
129554914: ras-related C3 botulinum toxin substrate 1-like [K04392]
CDC42 (129544365): cell division control protein 42 homolog [K04393]
FLNA (129564230): filamin-A isoform X1 [K04437]
AKT2 (129546814): RAC-beta serine/threonine-protein kinase [K04456; EC 2.7.11.1]
AKT1 (129550706): RAC-alpha serine/threonine-protein kinase [K04456; EC 2.7.11.1]
AKT3 (129551602): RAC-gamma serine/threonine-protein kinase isoform X1 [K04456; EC 2.7.11.1]
CCND1 (129548664): G1/S-specific cyclin-D1 [K04503]
THBS3 (129540703): thrombospondin-3 isoform X1 [K04659]
COMP (129558012): cartilage oligomeric matrix protein [K04659]
THBS2 (129561006): thrombospondin-2 [K04659]
THBS4 (129562544): thrombospondin-4 isoform X1 [K04659]
ERBB2 (129544356): receptor tyrosine-protein kinase erbB-2 [K05083; EC 2.7.10.1]
IGF1R (129550230): insulin-like growth factor 1 receptor isoform X1 [K05087; EC 2.7.10.1]
PDGFRB (129558396): platelet-derived growth factor receptor beta isoform X1 [K05089; EC 2.7.10.1]
FLT1 (129556364): vascular endothelial growth factor receptor 1 [K05096; EC 2.7.10.1]
FLT4 (129559190): vascular endothelial growth factor receptor 3 isoform X1 [K05097; EC 2.7.10.1]
KDR (129561762): vascular endothelial growth factor receptor 2 isoform X1 [K05098; EC 2.7.10.1]
MET (129552423): hepatocyte growth factor receptor isoform X1 [K05099; EC 2.7.10.1]
VEGFA (129543220): vascular endothelial growth factor A [K05448]
VEGFC (129549287): vascular endothelial growth factor C [K05449]
VEGFD (129564310): vascular endothelial growth factor D isoform X1 [K05449]
PDGFC (129542873): platelet-derived growth factor C isoform X1 [K05450]
PDGFD (129554238): platelet-derived growth factor D isoform X1 [K05450]
IGF1 (129535856): insulin-like growth factor I isoform X1 [K05459]
HGF (129552336): hepatocyte growth factor isoform X1 [K05460]
LAMC1 (129551306): laminin subunit gamma-1 [K05635]
LAMB1 (129552404): laminin subunit beta-1 [K05636]
LAMA1 (129549633): LOW QUALITY PROTEIN: laminin subunit alpha-1 [K05637]
LAMA2 (129561261): laminin subunit alpha-2 [K05637]
CDH1 (129546962): cadherin-1 [K05689]
129555178: LOW QUALITY PROTEIN: cadherin-1-like [K05689]
ACTG1 (129544620): actin, cytoplasmic 2 [K05692]
ACTB (129545772): actin, cytoplasmic 1 [K05692]
ACTN4 (129546857): alpha-actinin-4 isoform X1 [K05699]
ACTN1 (129563548): alpha-actinin-1 isoform X1 [K05699]
VCL (129555693): vinculin isoform X1 [K05700]
SRC (129563285): proto-oncogene tyrosine-protein kinase Src [K05704; EC 2.7.10.2]
FN1 (129537610): fibronectin isoform X1 [K05717]
ITGAL (129545532): integrin alpha-L isoform X1 [K05718]
ITGB1 (129557511): integrin beta-1 isoform X1 [K05719]
PTK2 (129559901): focal adhesion kinase 1 isoform X1 [K05725; EC 2.7.10.2]
ARHGEF6 (129564210): rho guanine nucleotide exchange factor 6 isoform X1 [K05729]
PXN (129542185): paxillin isoform X1 [K05760]
COL1A1 (129544266): collagen alpha-1(I) chain [K06236]
COL1A2 (129552228): collagen alpha-2(I) chain [K06236]
COL4A4 (129538374): collagen alpha-4(IV) chain isoform X1 [K06237]
COL4A3 (129538376): collagen alpha-3(IV) chain isoform X1 [K06237]
COL4A2 (129556509): collagen alpha-2(IV) chain [K06237]
COL4A1 (129556510): collagen alpha-1(IV) chain [K06237]
COL4A6 (129564249): collagen alpha-6(IV) chain isoform X1 [K06237]
COL4A5 (129564349): collagen alpha-5(IV) chain [K06237]
COL6A3 (129541824): collagen alpha-3(VI) chain [K06238]
COL6A2 (129548784): collagen alpha-2(VI) chain isoform X1 [K06238]
COL6A1 (129548841): collagen alpha-1(VI) chain [K06238]
COL6A6 (129549388): collagen alpha-6(VI) chain [K06238]
COL6A5 (129549397): collagen alpha-5(VI) chain [K06238]
LAMA3 (129549727): LOW QUALITY PROTEIN: laminin subunit alpha-3 [K06240]
LAMA5 (129561272): laminin subunit alpha-5 isoform X1 [K06240]
LAMA4 (129560680): laminin subunit alpha-4 isoform X1 [K06241]
129547527: laminin, beta 2 [K06243]
LAMB2 (129547827): laminin subunit beta-2 isoform X1 [K06243]
LAMB3 (129551233): laminin subunit beta-3 [K06244]
LAMB4 (129552406): LOW QUALITY PROTEIN: laminin subunit beta-4 [K06245]
LAMC2 (129551301): laminin subunit gamma-2 isoform X1 [K06246]
LAMC3 (129539573): laminin subunit gamma-3 isoform X1 [K06247]
CHAD (129544261): chondroadherin [K06248]
RELN (129552370): reelin [K06249; EC 3.4.21.-]
SPP1 (129562034): osteopontin [K06250]
VTN (129536806): vitronectin [K06251]
TNXB (129543838): tenascin-X isoform X1 [K06252]
TNR (129551066): tenascin-R [K06252]
TNN (129551067): tenascin-N [K06252]
TNC (129557201): tenascin isoform X1 [K06252]
IBSP (129561563): bone sialoprotein 2 [K06253]
TLN1 (129556790): talin-1 isoform X1 [K06271]
TLN2 (129562490): talin-2 isoform X1 [K06271]
ILK (129554581): integrin-linked protein kinase [K06272; EC 2.7.11.1]
PARVB (129535790): beta-parvin [K06275]
PARVG (129536703): gamma-parvin isoform X1 [K06275]
PARVA (129554502): alpha-parvin [K06275]
ITGAM (129545565): integrin alpha-M [K06461]
ITGAX (129545566): integrin alpha-X [K06462]
ITGB2 (129548626): integrin beta-2 [K06464]
ITGA2B (129544490): integrin alpha-IIb isoform X1 [K06476]
ITGA1 (129553271): integrin alpha-1 [K06480]
ITGA2 (129553269): integrin alpha-2 isoform X1 [K06481]
ITGA3 (129544270): integrin alpha-3 [K06482]
ITGA4 (129538089): integrin alpha-4 [K06483]
ITGA5 (129535852): integrin alpha-5 [K06484]
ITGA6 (129538654): integrin alpha-6 isoform X1 [K06485]
ICAM3 (129558464): intercellular adhesion molecule 3 [K06486]
ITGAV (129538673): integrin alpha-V isoform X1 [K06487]
129558452: intercellular adhesion molecule 1 isoform X1 [K06490]
ICAM1 (129558453): LOW QUALITY PROTEIN: intercellular adhesion molecule 1-like [K06490]
ITGB3 (129544525): LOW QUALITY PROTEIN: integrin beta-3 [K06493]
ICAM2 (129544545): intercellular adhesion molecule 2-like isoform X1 [K06523]
129544547: intercellular adhesion molecule 2-like isoform X1 [K06523]
ITGAE (129541712): integrin alpha-E [K06524]
ITGB4 (129544714): integrin beta-4 isoform X1 [K06525]
129541343: vascular cell adhesion protein 1-like isoform X1 [K06527]
129541398: vascular cell adhesion protein 1-like [K06527]
ICAM4 (129558454): intercellular adhesion molecule 4 [K06581]
ITGA7 (129535732): integrin alpha-7 isoform X1 [K06583]
ITGA8 (129558269): integrin alpha-8 isoform X1 [K06584]
ITGA9 (129548149): integrin alpha-9 [K06585]
ITGA10 (129540534): integrin alpha-10 isoform X1 [K06586]
ITGA11 (129563190): integrin alpha-11 [K06587]
ITGB5 (129537587): integrin beta-5 [K06588]
ITGB6 (129538496): integrin beta-6 isoform X1 [K06589]
ITGB7 (129537242): LOW QUALITY PROTEIN: integrin beta-7 [K06590]
ITGB8 (129552289): integrin beta-8 isoform X1 [K06591]
ITGAD (129545567): integrin alpha-D [K06594]
MADCAM1 (129558927): mucosal addressin cell adhesion molecule 1 [K06779]
NPNT (129561447): nephronectin isoform X1 [K06824]
FBN1 (129563163): fibrillin-1 [K06825]
MTOR (129551531): serine/threonine-protein kinase mTOR isoform X1 [K07203; EC 2.7.11.1]
RAC2 (129536787): ras-related C3 botulinum toxin substrate 2 [K07860]
RAC3 (129544591): ras-related C3 botulinum toxin substrate 3 [K07861]
COL9A2 (129540831): collagen alpha-2(IX) chain [K08131]
COL9A1 (129560944): collagen alpha-1(IX) chain [K08131]
COL9A3 (129561184): collagen alpha-3(IX) chain [K08131]
CCND2 (129536390): G1/S-specific cyclin-D2 [K10151]
CCND3 (129543836): G1/S-specific cyclin-D3 [K10152]
TGFB1 (129546785): transforming growth factor beta-1 proprotein isoform X1 [K13375]
THBS1 (129562363): thrombospondin-1 isoform X1 [K16857]
VEGFB (129548822): vascular endothelial growth factor B isoform X1 [K16858]
PGF (129563157): placenta growth factor isoform X1 [K16859]
FERMT1 (129560124): kindlin 1 [K17082]
FERMT2 (129563195): kindlin 2 [K17083]
FERMT3 (129548817): fermitin family homolog 3 [K17084]
PDGFB (129536369): platelet-derived growth factor subunit B [K17386]
COL2A1 (129536162): collagen alpha-1(II) chain [K19719]
NCK2 (129539039): cytoplasmic protein NCK2 [K19862]
129556622: NCK adaptor protein 2 [K19862]
DMP1 (129561898): dentin matrix acidic phosphoprotein 1 [K23328]
129535083: LIM and senescent cell antigen-like-containing domain protein 1/2 [K23354]
LIMS2 (129537707): LIM and senescent cell antigen-like-containing domain protein 1/2 [K23354]
129538575: LIM and senescent cell antigen-like-containing domain protein 1/2 [K23354]
LIMS1 (129539814): LIM and senescent cell antigen-like-containing domain protein 1/2 [K23354]
FRAS1 (129561510): extracellular matrix organizing protein FRAS1 isoform X1 [K23379]
FREM2 (129556314): FRAS1-related extracelluar matrix protein 1/2 [K23380]
FREM1 (129557571): FRAS1-related extracellular matrix protein 1 isoform X1 [K23380]
DSPP (129562212): dentin sialophosphoprotein [K23573]
FLNB (129547960): filamin-B isoform X1 [K27392]
